Fatty acids biosynthesis in Methylomonas methanica MC09

Genome GCF_000214665.1 (Gammaproteobacteria); 11 of 15 orthologous groups present.

- AccA, Acetyl-CoA carboxylase alpha subunit (COG0825; EC 6.4.1.2): METME_RS17055 (WP_013819998.1, 324 aa)
- AccB, Biotin carboxyl carrier protein (COG0511): METME_RS08775 (WP_013818414.1, 147 aa), METME_RS13505 (WP_013819302.1, 604 aa)
- AccC, Biotin carboxylase (COG0439; EC 6.3.4.14): METME_RS08780 (WP_013818415.1, 447 aa), METME_RS20035 (WP_013820560.1, 405 aa)
- AccD, Acetyl-CoA carboxylase beta subunit (COG0777; EC 6.4.1.2): METME_RS03020 (WP_013817322.1, 306 aa)
- FabD, Malonyl CoA-acyl carrier protein transacylase (COG0331; EC 2.3.1.39): METME_RS05490 (WP_013817787.1, 316 aa)
- FabH, 3-oxoacyl-[acyl-carrier-protein] synthase III (COG0332; EC 2.3.1.41;EC 2.3.1.180): METME_RS05485 (WP_013817786.1, 322 aa)
- FabG, 3-oxoacyl-[acyl-carrier-protein] reductase (COG1028; EC 1.1.1.100): METME_RS00355 (WP_013816802.1, 263 aa), METME_RS03740 (WP_013817461.1, 246 aa), METME_RS05495 (WP_013817788.1, 242 aa), METME_RS05660 (WP_013817820.1, 252 aa), METME_RS13970 (WP_013819394.1, 231 aa), METME_RS14895 (WP_013819574.1, 242 aa), METME_RS20965 (WP_013820743.1, 242 aa)
- FabA, 3-hydroxymyristoyl/3-hydroxydecanoyl-[acyl carrier protein] dehydratase (COG0764; EC 4.2.1.59): METME_RS12330 (WP_013819087.1, 171 aa), METME_RS21000 (WP_013820750.1, 127 aa), METME_RS24225 (WP_013819262.1, 147 aa)
- FabB, 3-oxoacyl-[acyl-carrier-protein] synthase (COG0304; EC 2.3.1.41): METME_RS01635 (WP_013817056.1, 400 aa), METME_RS12335 (WP_013819088.1, 406 aa), METME_RS17500 (WP_013820082.1, 414 aa), METME_RS20955 (WP_013820741.1, 389 aa), METME_RS20970 (WP_238527392.1, 410 aa)
- CaiA, Acyl-CoA dehydrogenase (COG1960; EC 1.3.99.-): METME_RS01685 (WP_013817066.1, 369 aa)
- AcpP, Acyl carrier protein (COG0236): METME_RS01655 (WP_013817060.1, 87 aa), METME_RS01665 (WP_013817062.1, 80 aa), METME_RS17505 (WP_013820083.1, 77 aa), METME_RS17645 (WP_013820110.1, 1764 aa), METME_RS17655 (WP_013820112.1, 1100 aa), METME_RS17660 (WP_013820113.1, 2187 aa), METME_RS20985 (WP_013820747.1, 89 aa), METME_RS20990 (WP_013820748.1, 82 aa)
Not found in this genome: FabI (COG0623), PaaJ (COG0183), FadB (COG1250), CaiD (COG1024)
